# Chromatin organisation > post-translational histone modification > histone deacetylation > SIRTUIN histone deacetylase

Organism: Trifolium pratense
Source: MapMan bin assignment (PLAZA 5.0)

Genes assigned to this bin (2):
- TPR.G33548
- TPR.G24129

Identifier: 12.3.2.3
Parent bin: Chromatin organisation > post-translational histone modification > histone deacetylation
